Organism: Ventosimonas gracilis. Proteins placed by automatic annotation (unreviewed entries).

Sub-pathway: glutaryl-CoA from L-lysine
Step 6 of 6: dihydrolipoyllysine-residue succinyltransferase (EC 2.3.1.61). Genes: AXE65_01100 (A0A139SVG7)
  N(6)-[(R)-dihydrolipoyl]-L-lysyl-[protein] + succinyl-CoA = N(6)-[(R)-S(8)-succinyldihydrolipoyl]-L-lysyl-[protein] + CoA [RHEA:15213]

Pathway: L-lysine degradation via saccharopine pathway (amino-acid degradation) in Ventosimonas gracilis.
